S-adenosyl-L-methionine biosynthesis in Saccharolobus islandicus REY15A

Class: Amino-acid biosynthesis. Proteins placed by automatic annotation (unreviewed entries).

Sub-pathway: S-adenosyl-L-methionine from L-methionine
Step 1 of 1: methionine adenosyltransferase (EC 2.5.1.6). Genes: mat (SiRe_1808, F0NHY6)
  L-methionine + ATP + H2O = S-adenosyl-L-methionine + phosphate + diphosphate [RHEA:21080]
